ecModel_batch_improved (Yeast-Species-GEMs, ec_Tetrapisispora_blattae_GEM): AGE-RAGE signaling pathway in diabetic complications
Organism: Henningerozyma blattae
16 reactions and 1 gene.

1. PI 4,5-P2 phospholipase C (1-16:0, 2-16:1), cytoplasm (No1)
   H2O + 1-phosphatidyl-1D-myo-inositol 4,5-bisphosphate (1-16:0, 2-16:1) + 3.2023e-07 prot_I2GWJ1 => H+ + diglyceride (1-16:0, 2-16:1) + 1D-myo-inositol 1,4,5-trisphosphate  (cytoplasm)
   Genes: I2GWJ1_TETBL

2. PI 4,5-P2 phospholipase C (1-16:1, 2-16:1), cytoplasm (No1)
   H2O + 1-phosphatidyl-1D-myo-inositol 4,5-bisphosphate (1-16:1, 2-16:1) + 3.2023e-07 prot_I2GWJ1 => H+ + 1D-myo-inositol 1,4,5-trisphosphate + diglyceride (1-16:1, 2-16:1)  (cytoplasm)
   Genes: I2GWJ1_TETBL

3. PI 4,5-P2 phospholipase C (1-18:0, 2-16:1), cytoplasm (No1)
   H2O + 1-phosphatidyl-1D-myo-inositol 4,5-bisphosphate (1-18:0, 2-16:1) + 3.2023e-07 prot_I2GWJ1 => H+ + 1D-myo-inositol 1,4,5-trisphosphate + diglyceride (1-18:0, 2-16:1)  (cytoplasm)
   Genes: I2GWJ1_TETBL

4. PI 4,5-P2 phospholipase C (1-18:1, 2-16:1), cytoplasm (No1)
   H2O + 1-phosphatidyl-1D-myo-inositol 4,5-bisphosphate (1-18:1, 2-16:1) + 3.2023e-07 prot_I2GWJ1 => H+ + 1D-myo-inositol 1,4,5-trisphosphate + diglyceride (1-18:1, 2-16:1)  (cytoplasm)
   Genes: I2GWJ1_TETBL

5. PI 4,5-P2 phospholipase C (1-16:0, 2-18:1), cytoplasm (No1)
   H2O + 1-phosphatidyl-1D-myo-inositol 4,5-bisphosphate (1-16:0, 2-18:1) + 3.2023e-07 prot_I2GWJ1 => H+ + 1D-myo-inositol 1,4,5-trisphosphate + diglyceride (1-16:0, 2-18:1)  (cytoplasm)
   Genes: I2GWJ1_TETBL

6. PI 4,5-P2 phospholipase C (1-16:1, 2-18:1), cytoplasm (No1)
   H2O + 1-phosphatidyl-1D-myo-inositol 4,5-bisphosphate (1-16:1, 2-18:1) + 3.2023e-07 prot_I2GWJ1 => H+ + 1D-myo-inositol 1,4,5-trisphosphate + diglyceride (1-16:1, 2-18:1)  (cytoplasm)
   Genes: I2GWJ1_TETBL

7. PI 4,5-P2 phospholipase C (1-18:0, 2-18:1), cytoplasm (No1)
   H2O + 1-phosphatidyl-1D-myo-inositol 4,5-bisphosphate (1-18:0, 2-18:1) + 3.2023e-07 prot_I2GWJ1 => H+ + 1D-myo-inositol 1,4,5-trisphosphate + diglyceride (1-18:0, 2-18:1)  (cytoplasm)
   Genes: I2GWJ1_TETBL

8. PI 4,5-P2 phospholipase C (1-18:1, 2-18:1), cytoplasm (No1)
   H2O + 1-phosphatidyl-1D-myo-inositol 4,5-bisphosphate (1-18:1, 2-18:1) + 3.2023e-07 prot_I2GWJ1 => H+ + 1D-myo-inositol 1,4,5-trisphosphate + diglyceride (1-18:1, 2-18:1)  (cytoplasm)
   Genes: I2GWJ1_TETBL

9. PI 4,5-P2 phospholipase C (1-16:0, 2-16:1), nucleus (No1)
   H2O [nucleus] + 1-phosphatidyl-1D-myo-inositol 4,5-bisphosphate (1-16:0, 2-16:1) [nucleus] + 3.2023e-07 prot_I2GWJ1 [cytoplasm] => 1D-myo-inositol 1,4,5-trisphosphate [nucleus] + H+ [nucleus] + diglyceride (1-16:0, 2-16:1) [nucleus]
   Genes: I2GWJ1_TETBL

10. PI 4,5-P2 phospholipase C (1-16:1, 2-16:1), nucleus (No1)
   H2O [nucleus] + 1-phosphatidyl-1D-myo-inositol 4,5-bisphosphate (1-16:1, 2-16:1) [nucleus] + 3.2023e-07 prot_I2GWJ1 [cytoplasm] => 1D-myo-inositol 1,4,5-trisphosphate [nucleus] + H+ [nucleus] + diglyceride (1-16:1, 2-16:1) [nucleus]
   Genes: I2GWJ1_TETBL

11. PI 4,5-P2 phospholipase C (1-18:0, 2-16:1), nucleus (No1)
   H2O [nucleus] + 1-phosphatidyl-1D-myo-inositol 4,5-bisphosphate (1-18:0, 2-16:1) [nucleus] + 3.2023e-07 prot_I2GWJ1 [cytoplasm] => 1D-myo-inositol 1,4,5-trisphosphate [nucleus] + H+ [nucleus] + diglyceride (1-18:0, 2-16:1) [nucleus]
   Genes: I2GWJ1_TETBL

12. PI 4,5-P2 phospholipase C (1-18:1, 2-16:1), nucleus (No1)
   H2O [nucleus] + 1-phosphatidyl-1D-myo-inositol 4,5-bisphosphate (1-18:1, 2-16:1) [nucleus] + 3.2023e-07 prot_I2GWJ1 [cytoplasm] => 1D-myo-inositol 1,4,5-trisphosphate [nucleus] + H+ [nucleus] + diglyceride (1-18:1, 2-16:1) [nucleus]
   Genes: I2GWJ1_TETBL

13. PI 4,5-P2 phospholipase C (1-16:0, 2-18:1), nucleus (No1)
   H2O [nucleus] + 1-phosphatidyl-1D-myo-inositol 4,5-bisphosphate (1-16:0, 2-18:1) [nucleus] + 3.2023e-07 prot_I2GWJ1 [cytoplasm] => 1D-myo-inositol 1,4,5-trisphosphate [nucleus] + H+ [nucleus] + diglyceride (1-16:0, 2-18:1) [nucleus]
   Genes: I2GWJ1_TETBL

14. PI 4,5-P2 phospholipase C (1-16:1, 2-18:1), nucleus (No1)
   H2O [nucleus] + 1-phosphatidyl-1D-myo-inositol 4,5-bisphosphate (1-16:1, 2-18:1) [nucleus] + 3.2023e-07 prot_I2GWJ1 [cytoplasm] => 1D-myo-inositol 1,4,5-trisphosphate [nucleus] + H+ [nucleus] + diglyceride (1-16:1, 2-18:1) [nucleus]
   Genes: I2GWJ1_TETBL

15. PI 4,5-P2 phospholipase C (1-18:0, 2-18:1), nucleus (No1)
   H2O [nucleus] + 1-phosphatidyl-1D-myo-inositol 4,5-bisphosphate (1-18:0, 2-18:1) [nucleus] + 3.2023e-07 prot_I2GWJ1 [cytoplasm] => 1D-myo-inositol 1,4,5-trisphosphate [nucleus] + H+ [nucleus] + diglyceride (1-18:0, 2-18:1) [nucleus]
   Genes: I2GWJ1_TETBL

16. PI 4,5-P2 phospholipase C (1-18:1, 2-18:1), nucleus (No1)
   H2O [nucleus] + 1-phosphatidyl-1D-myo-inositol 4,5-bisphosphate (1-18:1, 2-18:1) [nucleus] + 3.2023e-07 prot_I2GWJ1 [cytoplasm] => 1D-myo-inositol 1,4,5-trisphosphate [nucleus] + H+ [nucleus] + diglyceride (1-18:1, 2-18:1) [nucleus]
   Genes: I2GWJ1_TETBL